NAD(+) biosynthesis in Aspergillus nidulans FGSC A4

Class: Cofactor biosynthesis. Proteins placed by automatic annotation (unreviewed entries).

Sub-pathway: NAD(+) from nicotinamide D-ribonucleotide
Step 1 of 1: nicotinamide-nucleotide adenylyltransferase (EC 2.7.7.1). Genes: ANIA_04439 (Q5B4U1)
  beta-nicotinamide D-ribonucleotide + ATP + H(+) = diphosphate + NAD(+) [RHEA:21360]

Sub-pathway: nicotinate D-ribonucleotide from nicotinate
Step 1 of 1: nicotinate phosphoribosyltransferase (EC 6.3.4.21). Genes: ANIA_09116 (Q5ARG4)
  5-phospho-alpha-D-ribose 1-diphosphate + nicotinate + ATP + H2O = nicotinate beta-D-ribonucleotide + ADP + phosphate + diphosphate [RHEA:36163]

Sub-pathway: quinolinate from L-kynurenine
Step 3 of 3: 3-hydroxyanthranilate 3,4-dioxygenase (EC 1.13.11.6). Genes: BNA1 (ANIA_11252, C8VME6)
  3-hydroxyanthranilate + O2 = (2Z,4Z)-2-amino-3-carboxymuconate 6-semialdehyde [RHEA:17953]

Sub-pathway: nicotinate D-ribonucleotide from quinolinate
Step 1 of 1: nicotinate-nucleotide diphosphorylase (carboxylating) (EC 2.4.2.19). Genes: ANIA_03431 (C8VHI8)
  nicotinate beta-D-ribonucleotide + CO2 + diphosphate = quinolinate + 5-phospho-alpha-D-ribose 1-diphosphate + 2 H(+) [RHEA:12733]

Sub-pathway: deamido-NAD(+) from nicotinate D-ribonucleotide
Step 1 of 1: nicotinate-nucleotide adenylyltransferase (EC 2.7.7.18); nicotinamide-nucleotide adenylyltransferase (EC 2.7.7.1). Genes: ANIA_01745 (Q5BCI5)
  nicotinate beta-D-ribonucleotide + ATP + H(+) = deamido-NAD(+) + diphosphate [RHEA:22860]
  beta-nicotinamide D-ribonucleotide + ATP + H(+) = diphosphate + NAD(+) [RHEA:21360]

Sub-pathway: NAD(+) from deamido-NAD(+) (L-Gln route)
Step 1 of 1: NAD(+) synthase (glutamine-hydrolyzing) (EC 6.3.5.1). Genes: ANIA_08203 (Q5AU27)
  deamido-NAD(+) + L-glutamine + ATP + H2O = L-glutamate + AMP + diphosphate + NAD(+) + H(+) [RHEA:24384]
